Galactose metabolism in Sphingomonas endophytica

Class: Carbohydrate metabolism. Proteins placed by automatic annotation (unreviewed entries).

Member: UDP-glucose 4-epimerase (EC 5.1.3.2). Genes: NS334_11075 (A0A147I0W2)
  UDP-alpha-D-glucose = UDP-alpha-D-galactose [RHEA:22168]
